Pathway: Other glycan degradation - Coccomyxa subellipsoidea
KEGG pathway csl00511
Organism: Coccomyxa subellipsoidea (Eukaryotes > Plants > Green algae > Trebouxiophyceae)
Genes are placed on KEGG's reference pathway by orthology. The organism may not use every step.
Class: Metabolism > Glycan biosynthesis and metabolism

Genes
* COCSUDRAFT_20201: hypothetical protein [K01190; EC 3.2.1.23]
* COCSUDRAFT_1093: hypothetical protein [K12309; EC 3.2.1.23]
* COCSUDRAFT_30362: hypothetical protein [K12309; EC 3.2.1.23]
* COCSUDRAFT_43553: hypothetical protein [K12309; EC 3.2.1.23]
* COCSUDRAFT_46340: hypothetical protein [K12309; EC 3.2.1.23]
* COCSUDRAFT_46851: hypothetical protein [K12309; EC 3.2.1.23]
* COCSUDRAFT_57119: hypothetical protein [K12309; EC 3.2.1.23]
* COCSUDRAFT_36427: putative beta-N-acetylhexosaminidase [K12373; EC 3.2.1.52]
* COCSUDRAFT_16286: glycosyl hydrolase family 38 protein [K01191; EC 3.2.1.24]
* COCSUDRAFT_67236: glycoside hydrolase [K01192; EC 3.2.1.25]
* COCSUDRAFT_18686: glycoside hydrolase [K01227; EC 3.2.1.96]
* COCSUDRAFT_26821: hypothetical protein [K01444; EC 3.5.1.26]
